Dimethylallyl diphosphate biosynthesis in Desmodus rotundus

Class: Isoprenoid biosynthesis. Proteins placed by automatic annotation (unreviewed entries).

Sub-pathway: dimethylallyl diphosphate from isopentenyl diphosphate
Step 1 of 1: isopentenyl-diphosphate Delta-isomerase (EC 5.3.3.2). Genes: K9J1U4
  isopentenyl diphosphate = dimethylallyl diphosphate [RHEA:23284]
